A KEGG organism pathway
Organism: Parasphingorhabdus halotolerans (Prokaryotes > Bacteria > Alphaproteobacteria > Parasphingorhabdus)
Projected from a reference pathway through KEGG orthologs, so not all of it need apply to this organism.

Reactions
D-Glucose 1-phosphate => UDP-glucose. UTP + D-Glucose 1-phosphate <=> Diphosphate + UDP-glucose (R00289, EC 2.7.7.9). Catalysed by UTP--glucose-1-phosphate uridylyltransferase: HF685_12925.
D-Glucose 1-phosphate => CDP-glucose. CTP + D-Glucose 1-phosphate <=> Diphosphate + CDP-glucose (R00956, EC 2.7.7.33). Catalysed by glucose-1-phosphate cytidylyltransferase: rfbF (HF685_03875).
D-Glucose => D-Glucose 6-phosphate. ATP + D-Glucose <=> ADP + D-Glucose 6-phosphate (R00299, EC 2.7.1.2). Catalysed by glucokinase: glk (HF685_15390).
D-Glucose 6-phosphate <=> D-Fructose 6-phosphate (R00771, EC 5.3.1.9). Catalysed by glucose-6-phosphate isomerase: pgi (HF685_02370).

The pathway described above: Starch and sucrose metabolism - Parasphingorhabdus halotolerans
KEGG pathway phao00500
Class: Metabolism > Carbohydrate metabolism
